One subsystem of EMBL GEMs Geobacter daltonii FRC 32, a genome-scale metabolic model of Geobacter daltonii FRC 32: 24 reactions and 27 genes.
The model file names no subsystems; reactions are grouped by the subsystem or pathway that their identifiers have in BiGG, VMH, KEGG or MetaCyc, so a group may be only a fragment of its pathway.

1. Phosphoribosylaminoimidazole carboxylase (mutase rxn), EC 5.4.99.18
   5-amino-1-(5-phospho-D-ribosyl)imidazole-4-carboxylate <=> 5-phosphoribosyl-5-carboxyaminoimidazole  (cytosol)
   Genes: WP_012646199.1

2. Aspartate carbamoyltransferase, EC 2.1.3.2
   L-Aspartate + Carbamoyl phosphate => N-Carbamoyl-L-aspartate + H+ + Phosphate  (cytosol)
   Genes: WP_012648335.1

3. Dihydroorotase, EC 3.5.2.3
   (S)-Dihydroorotate + H2O <=> N-Carbamoyl-L-aspartate + H+  (cytosol)
   Genes: WP_012648336.1

4. CTP synthase (glutamine), EC 6.3.4.2
   ATP + L-Glutamine + H2O + UTP => ADP + CTP + L-Glutamate + 2 H+ + Phosphate  (cytosol)
   Genes: WP_012647356.1

5. Dihydroorotic acid (menaquinone-8)
   (S)-Dihydroorotate + Menaquinone 8 => Menaquinol 8 + Orotate  (cytosol)
   Genes: WP_012647856.1 and WP_012647857.1

6. Orotate phosphoribosyltransferase, EC 2.4.2.10
   Orotidine 5'-phosphate + Diphosphate <=> Orotate + 5-Phospho-alpha-D-ribose 1-diphosphate  (cytosol)
   Genes: WP_012647961.1

7. Glutamine phosphoribosyldiphosphate amidotransferase, EC 2.4.2.14
   L-Glutamine + H2O + 5-Phospho-alpha-D-ribose 1-diphosphate => L-Glutamate + Diphosphate + 5-Phospho-beta-D-ribosylamine  (cytosol)
   Genes: WP_012647962.1

8. Phosphoribosylglycinamide synthase, EC 6.3.4.13
   ATP + Glycine + 5-Phospho-beta-D-ribosylamine <=> ADP + N1-(5-Phospho-D-ribosyl)glycinamide + H+ + Phosphate  (cytosol)
   Genes: WP_012646512.1

9. Phosphoribosylglycinamide formyltransferase, EC 2.1.2.2
   10-Formyltetrahydrofolate + N1-(5-Phospho-D-ribosyl)glycinamide <=> N2-Formyl-N1-(5-phospho-D-ribosyl)glycinamide + H+ + 5,6,7,8-Tetrahydrofolate  (cytosol)
   Genes: WP_012647853.1

10. Phosphoribosylformylglycinamidine synthase, EC 6.3.5.3
   ATP + N2-Formyl-N1-(5-phospho-D-ribosyl)glycinamide + L-Glutamine + H2O => ADP + 2-(Formamido)-N1-(5-phospho-D-ribosyl)acetamidine + L-Glutamate + H+ + Phosphate  (cytosol)
   Genes: WP_012647827.1 or (WP_012647963.1 and WP_012647964.1)

11. Phosphoribosylaminoimidazole synthase, EC 6.3.3.1
   ATP + 2-(Formamido)-N1-(5-phospho-D-ribosyl)acetamidine => ADP + 5-amino-1-(5-phospho-D-ribosyl)imidazole + 2 H+ + Phosphate  (cytosol)
   Genes: WP_012647854.1

12. Phosphoribosylaminoimidazole carboxylase, EC 6.3.4.18
   5-amino-1-(5-phospho-D-ribosyl)imidazole + ATP + Bicarbonate => 5-phosphoribosyl-5-carboxyaminoimidazole + ADP + H+ + Phosphate  (cytosol)
   Genes: WP_012646199.1

13. Phosphoribosylaminoimidazolecarboxamide formyltransferase, EC 2.1.2.3
   10-Formyltetrahydrofolate + 5-Amino-1-(5-Phospho-D-ribosyl)imidazole-4-carboxamide <=> 5-Formamido-1-(5-phospho-D-ribosyl)imidazole-4-carboxamide + 5,6,7,8-Tetrahydrofolate  (cytosol)
   Genes: WP_012645452.1 or WP_012646511.1

14. IMP cyclohydrolase, EC 3.5.4.10
   H2O + IMP <=> 5-Formamido-1-(5-phospho-D-ribosyl)imidazole-4-carboxamide  (cytosol)
   Genes: WP_012645452.1 or WP_012646511.1

15. GAR transformylase-T, EC 2.1.2.-
   ATP + Formate + N1-(5-Phospho-D-ribosyl)glycinamide => ADP + N2-Formyl-N1-(5-phospho-D-ribosyl)glycinamide + H+ + Phosphate  (cytosol)
   Genes: WP_012646331.1

16. Orotidine-5'-phosphate decarboxylase, EC 4.1.1.23
   H+ + Orotidine 5'-phosphate => CO2 + UMP  (cytosol)
   Genes: WP_012647484.1

17. Phosphoribosylaminoimidazolesuccinocarboxamide synthase, EC 6.3.2.6
   5-amino-1-(5-phospho-D-ribosyl)imidazole-4-carboxylate + L-Aspartate + ATP => (S)-2-[5-Amino-1-(5-phospho-D-ribosyl)imidazole-4-carboxamido]succinate + ADP + H+ + Phosphate  (cytosol)
   Genes: WP_012648558.1

18. Adenylosuccinate lyase, EC 4.3.2.2
   (S)-2-[5-Amino-1-(5-phospho-D-ribosyl)imidazole-4-carboxamido]succinate <=> 5-Amino-1-(5-Phospho-D-ribosyl)imidazole-4-carboxamide + Fumarate  (cytosol)
   Genes: WP_012647966.1

19. Adenylsuccinate lyase, EC 4.3.2.2
   N6-(1,2-Dicarboxyethyl)-AMP <=> AMP + Fumarate  (cytosol)
   Genes: WP_012647966.1

20. Adenylosuccinate synthase, EC 6.3.4.4
   L-Aspartate + GTP + IMP => N6-(1,2-Dicarboxyethyl)-AMP + GDP + 2 H+ + Phosphate  (cytosol)
   Genes: WP_012645937.1

21. GMP reductase, EC 1.7.1.7
   GMP + 2 H+ + Nicotinamide adenine dinucleotide phosphate - reduced => IMP + Nicotinamide adenine dinucleotide phosphate + Ammonium  (cytosol)
   Genes: WP_012646263.1

22. IMP dehydrogenase, EC 1.1.1.205
   H2O + IMP + Nicotinamide adenine dinucleotide => H+ + Nicotinamide adenine dinucleotide - reduced + Xanthosine 5'-phosphate  (cytosol)
   Genes: WP_012645241.1 or WP_012646862.1 or WP_012647264.1

23. GMP synthase, EC 6.3.5.2
   ATP + Ammonium + Xanthosine 5'-phosphate => AMP + GMP + 2 H+ + Diphosphate  (cytosol)
   Genes: WP_012646897.1

24. GMP synthase, EC 6.3.5.2
   ATP + L-Glutamine + H2O + Xanthosine 5'-phosphate => AMP + L-Glutamate + GMP + 2 H+ + Diphosphate  (cytosol)
   Genes: WP_012646897.1 or WP_012647265.1

Genes: WP_012647966.1, WP_012645937.1, WP_012645452.1, WP_012646511.1, WP_012646199.1, WP_012648335.1, WP_012647356.1, WP_012647856.1, WP_012647857.1, WP_012648336.1, WP_012647853.1, WP_012646331.1, WP_012647962.1, WP_012646263.1, WP_012646897.1, WP_012647265.1, WP_012645241.1, WP_012646862.1, WP_012647264.1, WP_012647484.1, WP_012647961.1, WP_012646512.1, WP_012647854.1, WP_012648558.1, WP_012647827.1, WP_012647963.1, WP_012647964.1

Subsystem: Purine and Pyrimidine Biosynthesis